nucleotide sugar metabolic pathway
Mus musculus, Rat Genome Database Pathway Ontology annotations

Those metabolic reactions involved in the synthesis, utilization and/or degradation of nucleotide sugars. Nucleotide sugars are glycosyl donors usually classified depending on the type of the nucleoside forming them. Several are used in animals and many others can be found in plants and bacteria.

Identifier: PW:0000055
Parent terms: is a carbohydrate metabolic pathway
Evidence codes: IEA electronic annotation; ISO sequence orthology

Genes annotated directly: IEA from KEGG; ISO from SMPDB (8):
Gale, Galk1, Galt, Gck, Pgm1, Ugdh, Ugp2, Uxs1

Genes annotated directly: IEA from KEGG (41):
- Amdhd2 (amidohydrolase domain containing 2)
- Chi3l1 (chitinase 3 like 1)
- Chia1 (chitinase, acidic 1)
- Chit1 (chitinase 1)
- Cmah (cytidine monophospho-N-acetylneuraminic acid hydroxylase)
- Cmas (cytidine monophospho-N-acetylneuraminic acid synthetase)
- Cyb5r1 (cytochrome b5 reductase 1)
- Cyb5r2 (cytochrome b5 reductase 2)
- Cyb5r3 (cytochrome b5 reductase 3)
- Fcsk (fucose kinase)
- Fpgt (fucose-1-phosphate guanylyltransferase)
- Galk2 (galactokinase 2)
- Gfpt1 (glutamine fructose-6-phosphate transaminase 1)
- Gfpt2 (glutamine fructose-6-phosphate transaminase 2)
- Gfus (GDP-L-fucose synthase)
- Gmds (GDP-mannose 4, 6-dehydratase)
- Gmppa (GDP-mannose pyrophosphorylase A)
- Gmppb (GDP-mannose pyrophosphorylase B)
- Gne (glucosamine (UDP-N-acetyl)-2-epimerase/N-acetylmannosamine kinase)
- Gnpda1 (glucosamine-6-phosphate deaminase 1)
- Gnpda2 (glucosamine-6-phosphate deaminase 2)
- Gnpnat1 (glucosamine-phosphate N-acetyltransferase 1)
- Gpi1 (glucose-6-phosphate isomerase 1)
- Hexa (hexosaminidase A)
- Hexb (hexosaminidase B)
- Hk1 (hexokinase 1)
- Hk2 (hexokinase 2)
- Hk3 (hexokinase 3)
- Hkdc1 (hexokinase domain containing 1)
- Mpi (mannose phosphate isomerase)
- Nagk (N-acetylglucosamine kinase)
- Nanp (N-acetylneuraminic acid phosphatase)
- Nans (N-acetylneuraminic acid synthase (sialic acid synthase))
- Npl (N-acetylneuraminate pyruvate lyase)
- Pgm2 (phosphoglucomutase 2)
- Pgm3 (phosphoglucomutase 3)
- Pmm1 (phosphomannomutase 1)
- Pmm2 (phosphomannomutase 2)
- Renbp (renin binding protein)
- Uap1 (UDP-N-acetylglucosamine pyrophosphorylase 1)
- Uap1l1 (UDP-N-acetylglucosamine pyrophosphorylase 1 like 1)
